Pathway: Homologous recombination - Phnomibacter ginsenosidimutans
KEGG pathway fls03440
Organism: Phnomibacter ginsenosidimutans (Prokaryotes > Bacteria > Bacteroidota > Phnomibacter)
Derived from the reference map by orthology, which does not show that the pathway is active here.
Only part of this genome's gene assignments is listed here.
Class: Genetic Information Processing > Replication and repair

[Genes]
- GLV81_07190: polyribonucleotide nucleotidyltransferase [K00962; EC 2.7.7.8]
- ruvC (GLV81_15845): crossover junction endodeoxyribonuclease RuvC [K01159; EC 3.1.21.10]
- dnaB (GLV81_01420): replicative DNA helicase [K02314; EC 5.6.2.3]
- dnaG (GLV81_09780): DNA primase [K02316; EC 2.7.7.101]
- dnaE (GLV81_09700): DNA polymerase III subunit alpha [K02337; EC 2.7.7.7]
- holA (GLV81_07155): DNA polymerase III subunit delta [K02340; EC 2.7.7.7]
- GLV81_01350: hypothetical protein [K02341; EC 2.7.7.7]
- GLV81_07665: DNA polymerase III subunit epsilon [K02342; EC 2.7.7.7]
- GLV81_13355: 3'-5' exonuclease [K02342; EC 2.7.7.7]
- GLV81_13250: DNA polymerase III subunit gamma/tau [K02343; EC 2.7.7.7]
- ssb (GLV81_01655): single-strand DNA-binding protein [K03111]
- ssb (GLV81_01735): single-strand DNA-binding protein [K03111]
- ssb (GLV81_08275): single-strand DNA-binding protein [K03111]
- ruvB (GLV81_16760): Holliday junction branch migration DNA helicase RuvB [K03551; EC 5.6.2.4]
- recA (GLV81_18835): recombination protein RecA [K03553]
- recO (GLV81_17050): DNA repair protein RecO (recombination protein O) [K03584]
- recF (GLV81_14430): DNA replication and repair protein RecF [K03629]
- recQ (GLV81_00950): DNA helicase RecQ [K03654; EC 5.6.2.4]
- GLV81_16415: RecQ family ATP-dependent DNA helicase [K03654; EC 5.6.2.4]
- recG (GLV81_14920): ATP-dependent DNA helicase RecG [K03655; EC 5.6.2.4]
- GLV81_18230: AAA family ATPase [K03657; EC 5.6.2.4]
- priA (GLV81_11300): primosomal protein N' [K04066; EC 5.6.2.4]
- recR (GLV81_18100): recombination protein RecR [K06187]
- recJ (GLV81_15260): single-stranded-DNA-specific exonuclease [K07462; EC 3.1.-.-]
